A KEGG organism pathway
Organism: Indicator indicator (greater honeyguide) (Eukaryotes > Animals > Birds > other Telluraves)
Projected from a reference pathway through KEGG orthologs, so not all of it need apply to this organism.
Only part of this genome's gene assignments is listed here.

Interactions and regulation (reference wiring, genes placed by orthology):
* 1-Acyl-sn-glycerol 3-phosphate activates LPAR1/LPAR4/LPAR5.
* LPAR1/LPAR4/LPAR5 activates GNA13.
* GNA13 activates ARHGEF12.
* ARHGEF12 activates RHOA.
* RHOA activates ROCK1/ROCK2.
* RHOA inhibits RAC2.
* RAC2 activates IQGAP1/IQGAP2, BAIAP2 and PAK2/PAK3/PAK6.
* RAC2 inhibits the complex of ABI2 + CYFIP1/CYFIP2.
* PAK2/PAK3/PAK6 phosphorylates ARHGEF6/ARHGEF7 and LIMK2.
* PAK2/PAK3/PAK6 inhibits MYLK/MYLK3 by phosphorylation.
* ARHGEF6/ARHGEF7 activates GIT1 and RAC2.
* ARHGEF6/ARHGEF7 inhibits ARHGEF12.
* GIT1 inhibits PXN.
* MYLK/MYLK3 phosphorylates MYL2/MYL9/MYL10.
* LIMK2 inhibits CFL2 by phosphorylation.
* The complex of ABI2 + CYFIP1/CYFIP2 inhibits BRK1.
* BRK1 activates ACTR2 group (ACTR2, ACTR3, ACTR3B, ARPC1B, ARPC1A, ARPC2, ARPC4, ARPC5, ARPC5L, 128969387 [ARPC5]).
* ROCK1/ROCK2 activates MYL2/MYL9/MYL10.
* ROCK1/ROCK2 phosphorylates SLC9A1, PIP5K1C group (PIP5K1C, PIP5K1B, PIP4K2A, PIKFYVE) and LIMK2.
* ROCK1/ROCK2 inhibits PPP1CA group (PPP1CA, PPP1CC, PPP1CB, PPP1R12A, PPP1R12B) by phosphorylation.
* PIP5K1C group is linked to VCL and ACTN1 via 1-Phosphatidyl-D-myo-inositol 4,5-bisphosphate/1-Phosphatidyl-1D-myo-inositol 3,4-bisphosphate.
* SLC9A1 activates EZR/RDX/MSN.
* PPP1CA group inhibits MYL2/MYL9/MYL10 by dephosphorylation.
* INS activates EGFR group (EGFR, FGFR1, FGFR2, FGFR3, FGFR4, PDGFRA, PDGFRB).
* EGFR group activates SOS1/SOS2.
* SOS1/SOS2 activates KRAS group (KRAS, NRAS, RRAS2, MRAS).
* KRAS group activates BRAF/RAF1/MOS, PIK3CB group (PIK3CB, PIK3CA, PIK3CD, PIK3R3, PIK3R2, PIK3R1) and ARHGEF6.
* BRAF/RAF1/MOS phosphorylates MAP2K1/MAP2K2.
* MAP2K1/MAP2K2 phosphorylates MAPK1.
* MAPK1 inhibits ROCK1/ROCK2 by phosphorylation.
* ARHGEF6 activates RAC2.
* EGF group (EGF, FGF1, FGF8, FGF9, FGF7, FGF16, FGF18, FGF3, FGF4, FGF5, FGF17, FGF10, FGF22, FGF6, FGF23, PDGFA, PDGFC, PDGFD) activates EGFR group.
* FN1 activates ITGA1 group (ITGA1, ITGA2, ITGA2B, ITGA4, ITGA6, ITGA9, ITGA11, ITGAV, ITGB1, ITGB2, ITGB3, ITGB4, ITGB5, ITGB6, ITGB8).
* ITGA1 group activates SRC and the complex of CRKL/CRK + BCAR1 + PTK2.
* The complex of CRKL/CRK + BCAR1 + PTK2 activates DOCK1.
* DOCK1 activates RAC2.
* Acetylcholine activates BDKRB2 group (BDKRB2, CHRM2, CHRM3, CHRM5).
* BDKRB2 group activates GNG12.
* GNG12 activates FGD3 and PAK2/PAK3/PAK6.
* FGD3 activates CDC42.
* CDC42 activates PAK2/PAK3/PAK6, IQGAP1/IQGAP2, DIAPH3 and WASL.
* DIAPH3 activates BAIAP2.
* BAIAP2 activates ENAH.
* WASL activates ACTR2 group.
* C6 group (C6, C7, C8A, C8B, C8G, C9) activates AKT3/AKT1.
* CXCR4 activates GNA13.
* VAV3/VAV2/TIAM1 is linked to PIK3CB group via Phosphatidylinositol-3,4,5-trisphosphate.
* VAV3/VAV2/TIAM1 activates RAC2.
* APC/APC2 activates SPATA13.
* SPATA13 activates RAC2.
* ACTB/ACTG1/128972381 [ACTB_G1] binds ACTR2 group.
* ACTB/ACTG1/128972381 [ACTB_G1] binds CFL2, PFN2 and TMSB4X/128972986 [TMSB4].
* SSH3/SSH1/SSH2 dephosphorylates CFL2.
* MYH9/MYH11/MYH10 binds ACTB/ACTG1/128972381 [ACTB_G1] and MYL2/MYL9/MYL10.
* VCL is linked to PIP5K1C group via 1-Phosphatidyl-D-myo-inositol 4,5-bisphosphate/1-Phosphatidyl-1D-myo-inositol 3,4-bisphosphate.

Genes:
* PIP5K1C (128978232): 1-phosphatidylinositol-4-phosphate 5-kinase [K00889; EC 2.7.1.68]
* PIP5K1B (128979368): 1-phosphatidylinositol-4-phosphate 5-kinase [K00889; EC 2.7.1.68]
* MYLK (128967339): myosin-light-chain kinase [K00907; EC 2.7.11.18]
* MYLK3 (128973434): myosin-light-chain kinase [K00907; EC 2.7.11.18]
* PIP4K2A (128973674): 1-phosphatidylinositol-5-phosphate 4-kinase [K00920; EC 2.7.1.149]
* PIKFYVE (128967334): 1-phosphatidylinositol-3-phosphate 5-kinase [K00921; EC 2.7.1.150]
* PIK3CB (128970641): phosphatidylinositol-4,5-bisphosphate 3-kinase catalytic subunit alpha/beta/delta [K00922; EC 2.7.1.153]
* PIK3CA (128970935): phosphatidylinositol-4,5-bisphosphate 3-kinase catalytic subunit alpha/beta/delta [K00922; EC 2.7.1.153]
* PIK3CD (128977418): phosphatidylinositol-4,5-bisphosphate 3-kinase catalytic subunit alpha/beta/delta [K00922; EC 2.7.1.153]
* F2 (128981514): coagulation factor II (thrombin) [K01313; EC 3.4.21.5]
* APC (128979625): adenomatosis polyposis coli protein [K02085]
* APC2 (128980208): adenomatosis polyposis coli protein [K02085]
* PIK3R3 (128969723): phosphoinositide-3-kinase regulatory subunit alpha/beta/delta [K02649]
* PIK3R2 (128978213): phosphoinositide-3-kinase regulatory subunit alpha/beta/delta [K02649]
* PIK3R1 (128979761): phosphoinositide-3-kinase regulatory subunit alpha/beta/delta [K02649]
* SOS1 (128969046): son of sevenless [K03099]
* SOS2 (128981315): son of sevenless [K03099]
* BDKRB2 (128981827): bradykinin receptor B2 [K03916]
* C6 (128979685): complement component 6 [K03995]
* C7 (128979318): complement component 7 [K03996]
* C8A (128969680): complement component 8 subunit alpha [K03997]
* C8B (128969679): complement component 8 subunit beta [K03998]
* C8G (128976201): complement component 8 subunit gamma [K03999]
* C9 (128979766): complement component 9 [K04000]
* CHRM2 (128971323): muscarinic acetylcholine receptor M2 [K04130]
* CHRM3 (128978703): muscarinic acetylcholine receptor M3 [K04131]
* CHRM5 (128981581): muscarinic acetylcholine receptor M5 [K04133]
* CXCR4 (128967267): C-X-C chemokine receptor type 4 [K04189]
* LPAR4 (128972603): lysophosphatidic acid receptor 4 [K04275]
* LPAR1 (128979599): lysophosphatidic acid receptor 1 [K04289]
* GNG12 (128969409): guanine nucleotide-binding protein G(I)/G(S)/G(O) subunit gamma-12 [K04347]
* EGF (128968558): epidermal growth factor [K04357]
* FGF8 (128968041): fibroblast growth factor [K04358]
* FGF9 (128970481): fibroblast growth factor [K04358]
* FGF7 (128972339): fibroblast growth factor [K04358]
* FGF16 (128972604): fibroblast growth factor [K04358]
* FGF18 (128972829): fibroblast growth factor [K04358]
* FGF3 (128974079): fibroblast growth factor [K04358]
* FGF4 (128974083): fibroblast growth factor [K04358]
* FGF5 (128975347): fibroblast growth factor [K04358]
* FGF17 (128978634): fibroblast growth factor [K04358]
* FGF10 (128979692): fibroblast growth factor [K04358]
* FGF22 (128980016): fibroblast growth factor [K04358]
* FGF6 (128981167): fibroblast growth factor [K04358]
* PDGFA (128974526): platelet-derived growth factor subunit A [K04359]
* EGFR (128969919): epidermal growth factor receptor [K04361; EC 2.7.10.1]
* FGFR1 (128978671): fibroblast growth factor receptor 1 [K04362; EC 2.7.10.1]
* PDGFRA (128968399): platelet-derived growth factor receptor alpha [K04363; EC 2.7.10.1]
* BRAF (128971306): B-Raf proto-oncogene serine/threonine-protein kinase [K04365; EC 2.7.11.1]
* RAF1 (128971760): RAF proto-oncogene serine/threonine-protein kinase [K04366; EC 2.7.11.1]
* MOS (128977157): proto-oncogene serine/threonine-protein kinase mos [K04367; EC 2.7.11.1]
* MAP2K1 (128972032): mitogen-activated protein kinase kinase 1 [K04368; EC 2.7.12.2]
* MAP2K2 (128978293): mitogen-activated protein kinase kinase 2 [K04369; EC 2.7.12.2]
* MAPK1 (128975794): mitogen-activated protein kinase 1/3 [K04371; EC 2.7.11.24]
* CDC42 (128977446): cell division control protein 42 [K04393]
* PAK2 (128970911): p21-activated kinase 2 [K04410; EC 2.7.11.1]
* CRKL (128975564): C-crk adapter molecule crk [K04438]
* CRK (128976805): C-crk adapter molecule crk [K04438]
* AKT3 (128980721): RAC serine/threonine-protein kinase [K04456; EC 2.7.11.1]
* AKT1 (128981823): RAC serine/threonine-protein kinase [K04456; EC 2.7.11.1]
* RHOA (128971817): Ras homolog gene family, member A [K04513]
* ROCK1 (128977259): Rho-associated protein kinase 1 [K04514; EC 2.7.11.39]
* INS (128974108): insulin [K04526]
* GNA13 (128976422): guanine nucleotide-binding protein subunit alpha-13 [K04639]
* PDGFRB (128972790): platelet-derived growth factor receptor beta [K05089; EC 2.7.10.1]
* FGFR2 (128967928): fibroblast growth factor receptor 2 [K05093; EC 2.7.10.1]
* FGFR3 (128974827): fibroblast growth factor receptor 3 [K05094; EC 2.7.10.1]
* FGFR4 (128972923): fibroblast growth factor receptor 4 [K05095; EC 2.7.10.1]
* PDGFC (128968650): platelet derived growth factor C/D [K05450]
* PDGFD (128972341): platelet derived growth factor C/D [K05450]
* BAIAP2 (128976674): BAI1-associated protein 2 [K05627]
* 128972381: actin beta/gamma 1 [K05692]
* ACTB (128974445): actin beta/gamma 1 [K05692]
* ACTG1 (128976555): actin beta/gamma 1 [K05692]
* ACTN1 (128981483): actinin alpha 1/4 [K05699]
* VCL (128967822): vinculin [K05700]
* SRC (128975208): tyrosine-protein kinase Src [K05704; EC 2.7.10.2]
* FN1 (128967155): fibronectin 1 [K05717]
* ITGB1 (128973784): integrin beta 1 [K05719]
* FGD3 (128971648): FYVE, RhoGEF and PH domain containing 3 [K05722]
* PTK2 (128970461): focal adhesion kinase 1 [K05725; EC 2.7.10.2]
* BCAR1 (128973267): breast cancer anti-estrogen resistance 1 [K05726]
* ARHGEF6 (128972717): Rho guanine nucleotide exchange factor 6 [K05729]
* VAV3 (128969237): guanine nucleotide exchange factor VAV [K05730]
* VAV2 (128976133): guanine nucleotide exchange factor VAV [K05730]
* TIAM1 (128967642): T-lymphoma invasion and metastasis-inducing protein 1 [K05731]
* PAK3 (128972658): p21-activated kinase 3 [K05733; EC 2.7.11.1]
* PAK6 (128973997): p21-activated kinase 6 [K05735; EC 2.7.11.1]
* GIT1 (128977089): G protein-coupled receptor kinase interactor 1 [K05737]
* SLC9A1 (128977640): solute carrier family 9 (sodium/hydrogen exchanger), member 1 [K05742]
* LIMK2 (128975655): LIM domain kinase 2 [K05744; EC 2.7.11.1]
* DIAPH3 (128980738): diaphanous 3 [K05745]
* ENAH (128979152): enabled [K05746]
* CYFIP1 (128969631): cytoplasmic FMR1 interacting protein [K05749]
* CYFIP2 (128973110): cytoplasmic FMR1 interacting protein [K05749]
* ABI2 (128966869): abl interactor 2 [K05751]
* BRK1 (128971798): chromosome 3 open reading frame 10 [K05752]
* ARPC5 (128969349): actin related protein 2/3 complex, subunit 5 [K05754]
* 128969387: actin related protein 2/3 complex, subunit 5 [K05754]
* ARPC5L (128976257): actin related protein 2/3 complex, subunit 5 [K05754]
* ARPC4 (128971920): actin related protein 2/3 complex, subunit 4 [K05755]
* ARPC1B (128974345): actin related protein 2/3 complex, subunit 1A/1B [K05757]
* ARPC1A (128974351): actin related protein 2/3 complex, subunit 1A/1B [K05757]
* ARPC2 (128967324): actin related protein 2/3 complex, subunit 2 [K05758]
* PFN2 (128970625): profilin [K05759]
* PXN (128975540): paxillin [K05760]
* RDX (128973146): radixin [K05762]
* MSN (128972591): moesin [K05763]
* TMSB4X (128967703): thymosin, beta 4 [K05764]
* 128972986: thymosin, beta 4 [K05764]
* CFL2 (128981386): cofilin [K05765]
* SSH3 (128974227): protein phosphatase slingshot [K05766; EC 3.1.3.16, 3.1.3.48]
* SSH1 (128975582): protein phosphatase slingshot [K05766; EC 3.1.3.16, 3.1.3.48]
* SSH2 (128977033): protein phosphatase slingshot [K05766; EC 3.1.3.16, 3.1.3.48]
* IQGAP2 (128979777): Ras GTPase-activating-like protein IQGAP2/3 [K05767]
* SPATA13 (128981223): Rho guanine nucleotide exchange factor 4/29 [K05769]
* PPP1CA (128974164): serine/threonine-protein phosphatase PP1 catalytic subunit [K06269; EC 3.1.3.16]
* PPP1CC (128975874): serine/threonine-protein phosphatase PP1 catalytic subunit [K06269; EC 3.1.3.16]
* PPP1CB (128980717): serine/threonine-protein phosphatase PP1 catalytic subunit [K06269; EC 3.1.3.16]
* PPP1R12A (128981194): protein phosphatase 1 regulatory subunit 12A [K06270]
* ITGB2 (128966911): integrin beta 2 [K06464]
* ITGA2B (128978486): integrin alpha 2B [K06476]
* ITGA1 (128979602): integrin alpha 1 [K06480]
* ITGA2 (128979494): integrin alpha 2 [K06481]
* ITGA4 (128967012): integrin alpha 4 [K06483]
* ITGA6 (128967348): integrin alpha 6 [K06485]
* ITGAV (128966933): integrin alpha V [K06487]
* ITGB3 (128978615): integrin beta 3 [K06493]
* ITGB4 (128976436): integrin beta 4 [K06525]
* ITGA9 (128969971): integrin alpha 9 [K06585]
* ITGA11 (128971977): integrin alpha 11 [K06587]
* ITGB5 (128966877): integrin beta 5 [K06588]
* ITGB6 (128967314): integrin beta 6 [K06589]
* ITGB8 (128969942): integrin beta 8 [K06591]
* ARHGEF12 (128977978): Rho guanine nucleotide exchange factor 12 [K07532]
* KRAS (128971257): GTPase KRas [K07827]
* NRAS (128978118): GTPase NRas [K07828]
* RRAS2 (128974160): Ras-related protein R-Ras2 [K07830]
* MRAS (128967361): Ras-related protein M-Ras [K07831]
* RAC2 (128971327): Ras-related C3 botulinum toxin substrate 2 [K07860]
* EZR (128980779): ezrin [K08007]
* LPAR5 (128971424): lysophosphatidic acid receptor 5 [K08390]
* MYL2 (128975663): myosin regulatory light chain 2 [K10351]
* MYH9 (128971172): myosin heavy chain 9/10/11/14 [K10352]
* MYH11 (128974415): myosin heavy chain 9/10/11/14 [K10352]
* MYH10 (128976455): myosin heavy chain 9/10/11/14 [K10352]
* PPP1R12B (128978194): protein phosphatase 1 regulatory subunit 12B [K12329]
* MYL9 (128975181): myosin regulatory light chain 9 [K12755]
* MYL10 (128976856): myosin regulatory light chain 10 [K12756]
* DOCK1 (128968309): dedicator of cytokinesis protein 1 [K13708]
* ARHGEF7 (128974513): Rho guanine nucleotide exchange factor 7 [K13710]
* IQGAP1 (128972335): Ras GTPase-activating-like protein IQGAP1 [K16848]
* ACTR2 (128968988): actin-related protein 2 [K17260]
* ROCK2 (128969016): Rho-associated protein kinase 2 [K17388; EC 2.7.11.39]
* FGF1 (128972974): fibroblast growth factor 1 [K18496]
* ACTR3 (128967374): actin-related protein 3 [K18584]
* ACTR3B (128973640): actin-related protein 3 [K18584]
* FGF23 (128981205): fibroblast growth factor 23 [K22428]
* WASL (128980974): neural Wiskott-Aldrich syndrome protein [K23612]

Name of this pathway: Regulation of actin cytoskeleton - Indicator indicator (greater honeyguide)
KEGG pathway iin04810
Class: Cellular Processes > Cell motility
